methyl parathion degradation in Enterocloster clostridioformis
Subsystem of YL32 (AGStecher/OMM12-Resource), a genome-scale metabolic model of Enterocloster clostridioformis. It holds 3 reactions and 1 gene.

1. rxn03721 (rxn03721_c0), EC 3.1.8.1
   H2O + DNTP ⇌ H+ + PNP + DETP  (cytosol)
   Genes: QQR01652_1
   KEGG R05421; MetaNetX MNXR109569

2. rxn03837 (rxn03837_c0), EC 3.1.8.1
   H2O + Paraoxon ⇌ H+ + PNP + Diethylphosphoric acid  (cytosol)
   Genes: QQR01652_1
   KEGG R05548; MetaNetX MNXR109675

3. rxn11584 (rxn11584_c0), EC 3.1.8.1
   H2O + Aryl dialkyl phosphate ⇌ H+ + Phenol + Dialkyl phosphate  (cytosol)
   Genes: QQR01652_1
   KEGG R03979; MetaNetX MNXR108565